L-isoleucine biosynthesis in Methanobrevibacter thaueri

Class: Amino-acid biosynthesis. Proteins placed by automatic annotation (unreviewed entries).

Sub-pathway: 2-oxobutanoate from pyruvate
Step 1 of 3: (R)-citramalate synthase (EC 2.3.3.21). Genes: leuA_1 (MBBTH_11170, A0A315XLQ7)
  pyruvate + acetyl-CoA + H2O = (3R)-citramalate + CoA + H(+) [RHEA:19045]

Sub-pathway: L-isoleucine from 2-oxobutanoate
Step 1 of 4: acetolactate synthase (EC 2.2.1.6). Genes: ilvH (MBBTH_21400, A0A315XKS3), ilvB_3 (MBBTH_21410, A0A315XML8)
  2 pyruvate + H(+) = (2S)-2-acetolactate + CO2 [RHEA:25249]
Step 2 of 4: ketol-acid reductoisomerase (NADP(+)) (EC 1.1.1.86); ketol-acid reductoisomerase [NAD(P)(+)] (EC 1.1.1.383); ketol-acid reductoisomerase (NAD(+)) (EC 1.1.1.382). Genes: ilvC (MBBTH_21380, A0A315XJE3)
  (2R)-2,3-dihydroxy-3-methylbutanoate + NADP(+) = (2S)-2-acetolactate + NADPH + H(+) [RHEA:22068]
  (2R,3R)-2,3-dihydroxy-3-methylpentanoate + NADP(+) = (S)-2-ethyl-2-hydroxy-3-oxobutanoate + NADPH + H(+) [RHEA:13493]
  (2R)-2,3-dihydroxy-3-methylbutanoate + NAD(+) = (2S)-2-acetolactate + NADH + H(+) [RHEA:30627]
Step 3 of 4: dihydroxy-acid dehydratase (EC 4.2.1.9). Genes: ilvD (MBBTH_21590, A0A315XJE8)
  (2R,3R)-2,3-dihydroxy-3-methylpentanoate = (S)-3-methyl-2-oxopentanoate + H2O [RHEA:27694]
  (2R)-2,3-dihydroxy-3-methylbutanoate = 3-methyl-2-oxobutanoate + H2O [RHEA:24809]
Step 4 of 4: branched-chain-amino-acid transaminase (EC 2.6.1.42). Genes: ilvE (MBBTH_17860, A0A315XLP5)
  L-leucine + 2-oxoglutarate = 4-methyl-2-oxopentanoate + L-glutamate [RHEA:18321]
  L-valine + 2-oxoglutarate = 3-methyl-2-oxobutanoate + L-glutamate [RHEA:24813]
  L-isoleucine + 2-oxoglutarate = (S)-3-methyl-2-oxopentanoate + L-glutamate [RHEA:24801]
